A KEGG organism pathway
Organism: Janibacter indicus (Prokaryotes > Bacteria > Actinomycetota > Janibacter)
Genes are placed on KEGG's reference pathway by orthology. The organism may not use every step.

Genes
- ASJ30_00180: peptidylprolyl isomerase [K03767; EC 5.2.1.8]

This pathway is Viral life cycle - HIV-1 - Janibacter indicus.
KEGG pathway jte03250
Class: Genetic Information Processing > Information processing in viruses
